Thiamine diphosphate biosynthesis in Rhizobium sophoriradicis

Class: Cofactor biosynthesis. Proteins placed by automatic annotation (unreviewed entries).

Sub-pathway: thiamine phosphate from 4-amino-2-methyl-5-diphosphomethylpyrimidine and 4-methyl-5-(2-phosphoethyl)-thiazole
Step 1 of 1: thiamine phosphate synthase (EC 2.5.1.3). Genes: thiE (CPT34_17720, A0A2A5KRT5)
  2-[(2R,5Z)-2-carboxy-4-methylthiazol-5(2H)-ylidene]ethyl phosphate + 4-amino-2-methyl-5-(diphosphooxymethyl)pyrimidine + 2 H(+) = thiamine phosphate + CO2 + diphosphate [RHEA:47844]
  4-methyl-5-(2-phosphooxyethyl)-thiazole + 4-amino-2-methyl-5-(diphosphooxymethyl)pyrimidine + H(+) = thiamine phosphate + diphosphate [RHEA:22328]
  2-(2-carboxy-4-methylthiazol-5-yl)ethyl phosphate + 4-amino-2-methyl-5-(diphosphooxymethyl)pyrimidine + 2 H(+) = thiamine phosphate + CO2 + diphosphate [RHEA:47848]
Step 1 of 1: thiamine phosphate synthase (EC 2.5.1.3). Genes: thiE (CPT34_32840, A0A2A5KIV6)
  2-[(2R,5Z)-2-carboxy-4-methylthiazol-5(2H)-ylidene]ethyl phosphate + 4-amino-2-methyl-5-(diphosphooxymethyl)pyrimidine + 2 H(+) = thiamine phosphate + CO2 + diphosphate [RHEA:47844]
  2-(2-carboxy-4-methylthiazol-5-yl)ethyl phosphate + 4-amino-2-methyl-5-(diphosphooxymethyl)pyrimidine + 2 H(+) = thiamine phosphate + CO2 + diphosphate [RHEA:47848]
  4-methyl-5-(2-phosphooxyethyl)-thiazole + 4-amino-2-methyl-5-(diphosphooxymethyl)pyrimidine + H(+) = thiamine phosphate + diphosphate [RHEA:22328]

Not placed at a step:
Member: phosphomethylpyrimidine synthase (EC 4.1.99.17). Genes: thiC (CPT34_14640, A0A2A5KSW9)
  5-amino-1-(5-phospho-beta-D-ribosyl)imidazole + S-adenosyl-L-methionine = 4-amino-2-methyl-5-(phosphooxymethyl)pyrimidine + CO + 5'-deoxyadenosine + formate + L-methionine + 3 H(+) [RHEA:24840]
Member: thiazole synthase (EC 2.8.1.10). Genes: thiG (CPT34_33150, A0A2A5KIQ5), thiG (CPT34_32835, A0A2A5KIY5)
  [ThiS sulfur-carrier protein]-C-terminal-Gly-aminoethanethioate + 2-iminoacetate + 1-deoxy-D-xylulose 5-phosphate = [ThiS sulfur-carrier protein]-C-terminal Gly-Gly + 2-[(2R,5Z)-2-carboxy-4-methylthiazol-5(2H)-ylidene]ethyl phosphate + 2 H2O + H(+) [RHEA:26297]
Member: aminopyrimidine aminohydrolase (EC 3.5.99.2). Genes: tenA (CPT34_13680, A0A2A5KUI8)
  4-amino-5-aminomethyl-2-methylpyrimidine + H2O = 4-amino-5-hydroxymethyl-2-methylpyrimidine + NH4(+) [RHEA:31799]
  thiamine + H2O = 5-(2-hydroxyethyl)-4-methylthiazole + 4-amino-5-hydroxymethyl-2-methylpyrimidine + H(+) [RHEA:17509]
Other members. Genes: thiD (CPT34_17715, A0A2A5KRP5)
